Organism: Morus notabilis
Source: PlantRegMap
Method: promoter scan with the factor's binding motif, no further support

Genes with the motif in their promoter (286):
L484_007666 L484_015723 L484_016073 L484_002975 L484_024261 L484_027198 L484_006995 L484_013128 L484_009998 L484_024683 L484_014707 L484_024595 L484_026014 L484_003690 L484_023367 L484_016464 L484_000660 L484_004800 L484_011803 L484_025019 L484_003056 L484_025182 L484_007648 L484_003240 L484_025750
L484_024477 L484_019555 L484_015825 L484_024049 L484_025511 L484_011036 L484_010502 L484_008973 L484_025302 L484_002913 L484_010304 L484_015911 L484_008039 L484_014751 L484_026170 L484_011308 BTB/POZ L484_005834 L484_019134 L484_025171 L484_004326 L484_009541 L484_003803 L484_003830 L484_025485
L484_014706 L484_018311 L484_009129 L484_007738 L484_020344 L484_020524 L484_006593 L484_006032 L484_020906 L484_015415 L484_005504 L484_021999 L484_005795 L484_005024 L484_014616 L484_026370 L484_023885 L484_003755 L484_003739 L484_005968 L484_019670 L484_016813 L484_019933 L484_027004 L484_011536
L484_019511 L484_027959 L484_025584 L484_015943 L484_002772 L484_001074 L484_013194 L484_015933 L484_019534 L484_020714 L484_022764 L484_025201 L484_001399 L484_015884 L484_004236 L484_018742 L484_011570 L484_021850 L484_017836 L484_006306 L484_008514 L484_005499 L484_000230 L484_002792 L484_022589
L484_022183 L484_006104 L484_014859 L484_019723 L484_017028 L484_003629 L484_004603 L484_025029 L484_017168 L484_015413 L484_006097 L484_001075 L484_021744 L484_002909 L484_014728 L484_010866 L484_007773 L484_010509 L484_010607 L484_019203 L484_004325 L484_000129 L484_014451 L484_025243 L484_006727
L484_010998 L484_012598 L484_011034 L484_000363 L484_010459 L484_010577 L484_003784 L484_003081 L484_008656 L484_007495 L484_023293 L484_014020 L484_001909 L484_024426 L484_024254 L484_008916 L484_005776 L484_024122 L484_014730 L484_015527 L484_006499 L484_018320 L484_000571 L484_004886 L484_001323
L484_015529 L484_024434 L484_024749 L484_005991 L484_013359 L484_018988 L484_004295 L484_001070 L484_021409 L484_017107 L484_027358 L484_004237 L484_024551 L484_020031 L484_022311 L484_008367 L484_011124 L484_018554 L484_016480 L484_019032 L484_005270 L484_002711 L484_019877 L484_008643 L484_028025
L484_028090 Mitochondrial L484_011283 L484_003205 L484_026146 L484_018461 L484_008842 L484_024278 L484_012209 L484_012837 L484_018104 L484_001912 L484_015897 L484_007613 L484_027580 L484_005977 L484_027600 L484_000389 L484_003140 L484_014704 L484_027544 L484_022767 L484_008861 L484_020032 L484_003249
L484_019852 L484_023190 L484_023538 L484_023105 L484_017941 L484_007076 L484_027324 L484_025256 L484_014378 L484_006293 L484_013098 L484_024104 L484_015097 L484_017405 L484_021454 L484_023811 L484_011714 L484_027461 L484_027301 L484_012857 L484_012569 L484_022043 L484_010180 L484_013695 L484_010891
L484_011699 L484_001732 L484_001407 L484_023350 L484_022575 L484_015739 L484_002512 L484_027728 L484_001438 L484_009888 L484_015942 L484_018684 L484_025486 L484_010227 Serine L484_002477 L484_021497 L484_007339 L484_000701 L484_021997 L484_014321 L484_022087 L484_004102 L484_007494 L484_023713
L484_010591 L484_015635 L484_004448 L484_012896 L484_018247 L484_002120 L484_023201 L484_017678 L484_026907 L484_002140 L484_001410 L484_017435 L484_012596 L484_014510 L484_015467 L484_016768 L484_021822 L484_018927 L484_001409 L484_009084 L484_015720 L484_024459 L484_021179 L484_020920 L484_014476
L484_019187 L484_007497 L484_014736 L484_015645 L484_004478 L484_021255 L484_026933 L484_014466 L484_017304 L484_018239 L484_000932

Regulon: L484_011970 targets
